# Carbohydrate metabolism > sucrose metabolism > biosynthesis > cytosolic UDP-glucose pyrophosphorylase

Organism: Olea europaea
Source: MapMan bin assignment (PLAZA 5.0)

Genes assigned to this bin (3):
- Oeu060721.2
- Oeu012522.2
- Oeu039701.1

Identifier: 3.1.2.6
Parent bin: Carbohydrate metabolism > sucrose metabolism > biosynthesis
